Protein export - Jeotgalibaca arthritidis
KEGG pathway jar03060
Organism: Jeotgalibaca arthritidis (Prokaryotes > Bacteria > Bacilli > Jeotgalibaca)
Derived from the reference map by orthology, which does not show that the pathway is active here.
Class: Genetic Information Processing > Folding, sorting and degradation

The protein export is the active transport of proteins from the cytoplasm to the exterior of the cell, or to the periplasmic compartment in Gram-negative bacteria. The sec dependent pathway is the general protein export system that transports newly synthesized proteins into or across the cell membrane. The translocation channel is formed from a conserved trimeric membrane protein complex, called the Sec61/SecY complex. The twin-arginine translocation (Tat) pathway is another protein transport system that transports folded proteins in bacteria, archaea, and chloroplasts. Many Tat systems comprise three functionally different membrane proteins, TatA, TatB, and TatC, but TatA and TatE seem to have overlapping functions, with TatA having by far the more important role.

Genes
- secY (G7057_02855): preprotein translocase subunit SecY [K03076]
- secE (G7057_04930): preprotein translocase subunit SecE [K03073]
- secG (G7057_00395): preprotein translocase subunit SecG [K03075]
- yajC (G7057_10100): preprotein translocase subunit YajC [K03210]
- yidC (G7057_05400): membrane protein insertase YidC [K03217]
- yidC (G7057_10225): membrane protein insertase YidC [K03217]
- secA (G7057_07055): preprotein translocase subunit SecA [K03070; EC 7.4.2.8]
- ffh (G7057_09995): signal recognition particle protein [K03106; EC 3.6.5.4]
- ffs (G7057_04695): signal recognition particle sRNA small type [K01983]
- ftsY (G7057_09985): signal recognition particle-docking protein FtsY [K03110]
- lepB (G7057_10725): signal peptidase I [K03100; EC 3.4.21.89]
- lepB (G7057_10730): signal peptidase I [K03100; EC 3.4.21.89]
- G7057_11065: signal peptidase II [K03101; EC 3.4.23.36]
